TCA cycle, glyoxylate bypass in Aeromonas salmonicida sub salmonicida A449

Genome GCF_000196395.1 (Gammaproteobacteria); 2 of 2 orthologous groups present.

- AceA, Isocitrate lyase (COG2224; EC 4.1.3.1): ASA_RS07625 (WP_005320166.1, 437 aa)
  D-threo-isocitrate = glyoxylate + succinate
- AceB, Malate synthase (COG2225; EC 2.3.3.9): ASA_RS07630 (WP_005320165.1, 535 aa)
  glyoxylate + acetyl-CoA + H2O = (S)-malate + CoA + H(+)
